(S)-allantoin degradation in Genlisea aurea

Class: Nitrogen metabolism. Proteins placed by automatic annotation (unreviewed entries).

Sub-pathway: allantoate from (S)-allantoin
Step 1 of 1: allantoinase (EC 3.5.2.5). Genes: M569_08001 (S8CIA6)
  (S)-allantoin + H2O = allantoate + H(+) [RHEA:17029]
